Purine catabolism in Leptotrichia hofstadii DSM 21651
Subsystem of AGORA2 Leptotrichia hofstadii DSM 21651, a genome-scale metabolic model of Leptotrichia hofstadii DSM 21651, version 2.01. It holds 8 reactions and 6 genes.
Reactions are grouped by the subsystem they have in other AGORA2 strains.

reaction | equation | compartment | EC | gene rule | PMID
5AIZCDC: 5aizc decarboxylase | 5-amino-1-(5-phospho-D-ribosyl)imidazole-4-carboxylate + proton => 5-amino-1-(5-phospho-D-ribosyl)imidazole + Carbon dioxide | cytoplasm | 4.1.1.21 | (G402_RS0106020 and unknown gene) or G402_RS0106020 | -
NTD11: 5-Nucleotidase (IMP) | Water + IMP => Inosine + hydrogenphosphate | cytoplasm | 3.1.3.5, 3.1.3.99 | G402_RS0100830 or G402_RS0100905 or G402_RS0100820 | -
PUNP5: Purine-Nucleoside Phosphorylase (Inosine) | Inosine + hydrogenphosphate <=> Hypoxanthine + alpha-D-Ribose 1-phosphate | cytoplasm | 2.4.2.1, 2.4.2.15 | G402_RS0106470 | -
PUNP6: Purine-Nucleoside Phosphorylase (Deoxyinosine) | Deoxyinosine + hydrogenphosphate <=> 2-Deoxy-D-ribose 1-phosphate + Hypoxanthine | cytoplasm | 2.4.2.1, 2.4.2.4 | G402_RS0106470 | -
PUNP2: Purine-Nucleoside Phosphorylase (Deoxyadenosine) | 2-deoxyadenosine + hydrogenphosphate <=> 2-Deoxy-D-ribose 1-phosphate + Adenine | cytoplasm | 2.4.2.1 | G402_RS0106470 | -
PUNP4: Purine-Nucleoside Phosphorylase (Deoxyguanosine) | Deoxyguanosine + hydrogenphosphate <=> 2-Deoxy-D-ribose 1-phosphate + Guanine | cytoplasm | 2.4.2.1, 2.4.2.4 | G402_RS0106470 | -
PUNP3: Purine-Nucleoside Phosphorylase (Guanosine) | Guanosine + hydrogenphosphate <=> Guanine + alpha-D-Ribose 1-phosphate | cytoplasm | 2.4.2.1, 2.4.2.15 | G402_RS0106470 | -
XPPTr: Xanthine phosphoribosyltransferase, reversible | Diphosphate + Xanthosine 5-phosphate <=> 5-Phospho-alpha-D-ribose 1-diphosphate + Xanthine | cytoplasm | 2.4.2.22, 2.4.2.8 | G402_RS0108320 | -